Organism: Equus caballus. Proteins placed by automatic annotation (unreviewed entries).

Sub-pathway: GDP-L-fucose from GDP-alpha-D-mannose
Step 1 of 2: GDP-mannose 4,6-dehydratase (EC 4.2.1.47). Genes: GMDS (F6W683)
  GDP-alpha-D-mannose = GDP-4-dehydro-alpha-D-rhamnose + H2O [RHEA:23820]
Step 2 of 2: GDP-L-fucose synthase (EC 1.1.1.271). Genes: GFUS (F7B8D4)
  GDP-beta-L-fucose + NADP(+) = GDP-4-dehydro-alpha-D-rhamnose + NADPH + H(+) [RHEA:18885]

Pathway: GDP-L-fucose biosynthesis via de novo pathway (nucleotide-sugar biosynthesis) in Equus caballus.
